Phosphatidylglycerol biosynthesis in Anaerobranca gottschalkii DSM 13577

Class: Phospholipid metabolism. Proteins placed by automatic annotation (unreviewed entries).

Sub-pathway: phosphatidylglycerol from CDP-diacylglycerol
Step 1 of 2: CDP-diacylglycerol--glycerol-3-phosphate 1-phosphatidyltransferase (EC 2.7.8.5). Genes: SAMN03080614_100730 (A0A1H9Z7V9)
  a CDP-1,2-diacyl-sn-glycerol + sn-glycerol 3-phosphate = a 1,2-diacyl-sn-glycero-3-phospho-(1'-sn-glycero-3'-phosphate) + CMP + H(+) [RHEA:12593]

Not placed at a step:
Other members. Genes: SAMN03080614_100863 (A0A1H9ZE65)
